Methylglyoxal Metabolism in Gulbenkiania indica DSM 17901
Subsystem of EMBL GEMs Gulbenkiania indica DSM 17901, a genome-scale metabolic model of Gulbenkiania indica DSM 17901. It holds 4 reactions and 3 genes.
The model file names no subsystems; reactions are grouped by the subsystem or pathway that their identifiers have in BiGG, VMH, KEGG or MetaCyc, so a group may be only a fragment of its pathway.

1. Methylglyoxal synthase, EC 4.2.3.3
   Dihydroxyacetone phosphate => Methylglyoxal + Phosphate  (cytosol)
   Genes: none (spontaneous)

2. L-Lactaldehyde:NADP+ 1-oxidoreductase, EC 1.2.1.49
   H+ + Methylglyoxal + NADPH => L-Lactaldehyde + NADP+  (cytosol)

3. Lactoylglutathione lyase, EC 4.4.1.5
   Reduced glutathione + Methylglyoxal => (R)-S-Lactoylglutathione  (cytosol)
   Genes: WP_055433111.1

4. Hydroxyacylglutathione hydrolase, EC 3.1.2.6
   H2O + (R)-S-Lactoylglutathione => Reduced glutathione + H+ + D-Lactate  (cytosol)
   Genes: WP_055433382.1 or WP_055433487.1